# Coenzyme metabolism > NAD/NADP biosynthesis > de-novo pathway > aspartate oxidase

Organism: Lotus japonicus
Source: MapMan bin assignment (PLAZA 5.0)

Genes assigned to this bin (1):
- Lj2g0026373

Identifier: 7.9.1.1
Parent bin: Coenzyme metabolism > NAD/NADP biosynthesis > de-novo pathway
